Organism: Halopseudomonas salegens. Proteins placed by automatic annotation (unreviewed entries).

Sub-pathway: phenylpyruvate from prephenate
Step 1 of 1: prephenate dehydratase (EC 4.2.1.51); chorismate mutase (EC 5.4.99.5). Genes: SAMN05216210_2056 (A0A1H2G6A2)
  prephenate + H(+) = 3-phenylpyruvate + CO2 + H2O [RHEA:21648]
  chorismate = prephenate [RHEA:13897]

Pathway: L-phenylalanine biosynthesis (amino-acid biosynthesis) in Halopseudomonas salegens.
